A KEGG organism pathway
Organism: Dermatophagoides pteronyssinus (European house dust mite) (Eukaryotes > Animals > other Arthropods > Chelicerates)
Projected from a reference pathway through KEGG orthologs, so not all of it need apply to this organism.

Reaction sequence 1 (genes listed for only part of it):
1. C22970 => C22971. C22970 + H2O <=> C22971 + Hexadecanoic acid (R13398, EC 3.-.-.-). Catalysed by GPI inositol-deacylase: PGAP1 (113798837).
2. C22971 => C22963. Reaction R13399. No gene is listed for this step.
3. C22963 => C22964. C22963 + H2O <=> C22964 + Unsaturated fatty acid (R13394, EC 3.1.1.-). Catalysed by post-GPI attachment to proteins factor 3: PGAP3 (113793667).
4. C22964 => C22965. C22964 + Stearoyl-CoA <=> C22965 + CoA (R13396, EC 2.3.1.-). Catalysed by post-GPI attachment to proteins factor 2: 113798070.

Further reactions:
* 1-Phosphatidyl-D-myo-inositol => (GlcNAc)1 (Ino-P)1. UDP-N-acetyl-D-glucosamine + 1-Phosphatidyl-D-myo-inositol <=> UDP + G00143 (R05916, EC 2.4.1.198). Catalysed by phosphatidylinositol N-acetylglucosaminyltransferase subunit A: PIG-A (113791909), 113794469; phosphatidylinositol N-acetylglucosaminyltransferase subunit C: PIG-C (113790964); phosphatidylinositol N-acetylglucosaminyltransferase subunit Q: PIG-Q (113797087); phosphatidylinositol N-acetylglucosaminyltransferase subunit P: PIG-P (113791338); dolichol phosphate-mannose biosynthesis regulatory protein: 113798899.
* (GlcNAc)1 (Ino-P)1 => (GlcN)1 (Ino-P)1. G00143 + H2O <=> G00144 + Acetate (R05917, EC 3.5.1.89). Catalysed by N-acetylglucosaminylphosphatidylinositol deacetylase: PIG-L (113795728), 113799052.
* (GlcN)1 (Ino-P)1 => (GlcN)1 (Ino(acyl)-P)1. G00144 + Palmitoyl-CoA <=> G00145 + CoA (R05918, EC 2.3.-.-). Catalysed by glucosaminylphosphatidylinositol acyltransferase: 113790252.
* (GlcN)1 (Ino(acyl)-P)1 (Man)1 <=> (GlcN)1 (Ino(acyl)-P)1 (Man)2. G00146 + Dolichyl phosphate D-mannose <=> G13128 + Dolichyl phosphate (R12350, EC 2.4.1.-). Catalysed by GPI mannosyltransferase 2: PIG-V (113789450).
* (GlcN)1 (Ino(acyl)-P)1 (Man)3 (EtN)2 (P)2 => (GlcN)1 (Ino(acyl)-P)1 (Man)3 (EtN)3 (P)3. Phosphatidylethanolamine + G13044 <=> 1,2-Diacyl-sn-glycerol + G13152 (R12702, EC 2.7.-.-). Catalysed by ethanolamine phosphate transferase 2 subunit G: 113789903.
* Dolichyl phosphate D-mannose + (GlcN)1 (Ino(acyl)-P)1 (Man)3 (EtN)1 (P)1 => (GlcN)1 (Ino(acyl)-P)1 (Man)4 (EtN)1 (P)1. Dolichyl phosphate D-mannose + G00149 <=> Dolichyl phosphate + G00140 (R07129, EC 2.4.1.-). Catalysed by GPI mannosyltransferase 4: PIG-Z (113796566).
* (GlcN)1 (Ino(acyl)-P)1 (Man)4 (EtN)2 (P)2 + Phosphatidylethanolamine => (GlcN)1 (Ino(acyl)-P)1 (Man)4 (EtN)3 (P)3. Phosphatidylethanolamine + G00141 <=> 1,2-Diacyl-sn-glycerol + G00151 (R05924, EC 2.7.-.-). Catalysed by ethanolamine phosphate transferase 2 subunit G: 113789903.
* C22972 => Hexadecanoic acid + C22966. C22972 + H2O <=> C22966 + Hexadecanoic acid (R12687, EC 3.-.-.-). Catalysed by GPI inositol-deacylase: PGAP1.
* C22966 => C22967. C22966 + H2O <=> C22967 + Unsaturated fatty acid (R13395, EC 3.1.1.-). Catalysed by post-GPI attachment to proteins factor 3: PGAP3.

Other genes on the map:
* GAA1 (113791288): glycosylphosphatidylinositol anchor attachment 1 protein-like [K05289]
* PIG-K (113795997): putative GPI-anchor transamidase [K05290]
* PIG-S (113791174): GPI transamidase component PIG-S-like [K05291]
* PIG-T (113789777): GPI transamidase component PIG-T-like isoform X1 [K05292]
* PIG-U (113793152): phosphatidylinositol glycan anchor biosynthesis class U protein-like [K05293]

Name of this pathway: Glycosylphosphatidylinositol (GPI)-anchor biosynthesis - Dermatophagoides pteronyssinus (European house dust mite)
KEGG pathway dpte00563
Class: Metabolism > Glycan biosynthesis and metabolism
